Lysine metabolism in Parvularcula oceani JLT2013
Subsystem of EMBL GEMs Parvularcula oceani JLT2013, a genome-scale metabolic model of Parvularcula oceani JLT2013. It holds 6 reactions and 6 genes.
The model file names no subsystems; reactions are grouped by the subsystem or pathway that their identifiers have in BiGG, VMH, KEGG or MetaCyc, so a group may be only a fragment of its pathway.

1. Lysine oxygenase, EC 1.13.12.2
   L-Lysine + O2 => CO2 + H+ + H2O + 5-Aminopentanamide  (cytosol)

2. APENTAMAH, EC 3.5.1.30
   H2O + 5-Aminopentanamide => 5-Aminopentanoate + Ammonia  (cytosol)

3. 5-aminopentanoate:2-oxoglutarate aminotransferase, EC 2.6.1.48
   2-Oxoglutarate + 5-Aminopentanoate <=> L-Glutamate + 5-Oxopentanoate  (cytosol)
   Genes: WP_051881598.1

4. Glutarate-semialdehyde:NAD+ oxidoreductase, EC 1.2.1.20
   H2O + NAD+ + 5-Oxopentanoate => 2 H+ + NADH + Glutarate  (cytosol)
   Genes: WP_031549302.1 or WP_031549824.1 or WP_031556146.1

5. Glutaryl-CoA synthetase, EC 6.2.1.6
   ATP + CoA + Glutarate => ADP + Phosphate + Glutaryl-CoA  (cytosol)
   Genes: WP_031552867.1

6. Glutaryl-CoA dehydrogenase (citosol), EC 1.3.99.7
   FAD + H+ + Glutaryl-CoA => Crotonoyl-CoA + CO2 + FADH2  (cytosol)
   Genes: WP_051881891.1